XMP biosynthesis via de novo pathway in Cellulomonas rhizosphaerae

Class: Purine metabolism. Proteins placed by automatic annotation (unreviewed entries).

Sub-pathway: XMP from IMP
Step 1 of 1: IMP dehydrogenase (EC 1.1.1.205). Genes: guaB (D1825_07020, A0A413RN10)
  IMP + NAD(+) + H2O = XMP + NADH + H(+) [RHEA:11708]
